N(7)-methylguanine-tRNA biosynthesis in Malassezia globosa CBS 7966

Class: tRNA modification. Proteins placed by automatic annotation (unreviewed entries).

Member: tRNA (guanine(46)-N(7))-methyltransferase (EC 2.1.1.33). Genes: TRM8 (MGL_1946, A8PZS8)
  guanosine(46) in tRNA + S-adenosyl-L-methionine = N(7)-methylguanosine(46) in tRNA + S-adenosyl-L-homocysteine [RHEA:42708]
